3-phenylpropanoate degradation in Caballeronia pedi

Class: Aromatic compound metabolism. Proteins placed by automatic annotation (unreviewed entries).

Member: 2-oxopent-4-enoate hydratase (EC 4.2.1.80). Genes: mhpD (AWB80_01020, A0A157ZMQ1)
  (S)-4-hydroxy-2-oxopentanoate = (2Z)-2-hydroxypenta-2,4-dienoate + H2O [RHEA:22580]
Member: 3-carboxyethylcatechol 2,3-dioxygenase (EC 1.13.11.16). Genes: mhpB (AWB80_01019, A0A157ZP63)
  3-(2,3-dihydroxyphenyl)propanoate + O2 = (2Z,4E)-2-hydroxy-6-oxonona-2,4-dienedioate + H(+) [RHEA:23840]
  (2E)-3-(2,3-dihydroxyphenyl)prop-2-enoate + O2 = (2Z,4E,7E)-2-hydroxy-6-oxonona-2,4,7-trienedioate + H(+) [RHEA:25054]
Member: 3-(3-hydroxy-phenyl)propanoic acid hydroxylase (EC 1.14.13.127). Genes: mhpA (AWB80_01018, A0A157ZMK1)
  (2E)-3-(3-hydroxyphenyl)prop-2-enoate + NADH + O2 + H(+) = (2E)-3-(2,3-dihydroxyphenyl)prop-2-enoate + NAD(+) + H2O [RHEA:27846]
  3-(3-hydroxyphenyl)propanoate + NADH + O2 + H(+) = 3-(2,3-dihydroxyphenyl)propanoate + NAD(+) + H2O [RHEA:24785]
Member: 2-hydroxy-6-oxonona-2,4-dienedioate hydrolase (EC 3.7.1.14). Genes: mhpC (AWB80_01024, A0A157ZMT1)
  (2Z,4E,7E)-2-hydroxy-6-oxonona-2,4,7-trienedioate + H2O = (2Z)-2-hydroxypenta-2,4-dienoate + fumarate + H(+) [RHEA:34191]
  (2Z,4E)-2-hydroxy-6-oxonona-2,4-dienedioate + H2O = (2Z)-2-hydroxypenta-2,4-dienoate + succinate + H(+) [RHEA:34187]
